Path2Models BMID000000141432: Riboflavin metabolism
Organism: Cyanidioschyzon merolae strain 10D
9 reactions and 7 genes.
The model assigns no subsystems; reactions are grouped by the KEGG pathway of their KEGG reaction, so a group may be only a fragment of its pathway. Arrows are two-way because the pipeline did not curate directions.

1. ATP:FMN adenylyltransferase, EC 2.7.7.2
   H(+) + ATP + flavin mononucleotide ⇌ diphosphate(3-) + FAD  (intracellular)
   Genes: CYME_CMS202C [CMS202C]
   KEGG R00161

2. GTP 7,8-8,9-dihydrolase (diphosphate-forming), EC 3.5.4.25
   3 H2O + GTP ⇌ 2 H(+) + diphosphate(3-) + formate + 2,5-diamino-4-hydroxy-6-(5-phosphonatoribosylamino)pyrimidine(3-)  (intracellular)
   Genes: CYME_CMP119C [CMP119C]
   KEGG R00425

3. 2,5-diamino-6-(5-phospho-D-ribitylamino)pyrimidin-4(3H)-one:NAD+ 1'-oxidoreductase, EC 1.1.1.302
   H(+) + NADH(2-) + 2,5-diamino-4-hydroxy-6-(5-phosphonatoribosylamino)pyrimidine(3-) ⇌ 2,5-diamino-6-(1-D-ribitylamino)pyrimidin-4(3H)-one 5'-phosphate + NAD(+)  (intracellular)
   Genes: CYME_CMQ053C [CMQ053C]
   KEGG R09375

4. 2,5-diamino-6-(5-phospho-D-ribitylamino)pyrimidin-4(3H)-one:NADP+ 1'-oxidoreductase, EC 1.1.1.302
   H(+) + NADPH + 2,5-diamino-4-hydroxy-6-(5-phosphonatoribosylamino)pyrimidine(3-) ⇌ 2,5-diamino-6-(1-D-ribitylamino)pyrimidin-4(3H)-one 5'-phosphate + NADP(+)  (intracellular)
   Genes: CYME_CMQ053C [CMQ053C]
   KEGG R09376

5. D-ribulose 5-phosphate formate-lyase (L-3,4-dihydroxybutan-2-one 4-phosphate-forming), EC 4.1.99.12
   H(+) + 1-deoxy-L-glycero-tetrulose 4-phosphate + formate ⇌ D-ribulose 5-phosphate(2-)  (intracellular)
   Genes: CYME_CMP119C [CMP119C]
   KEGG R07281

6. ATP:riboflavin 5'-phosphotransferase, EC 2.7.1.26
   H(+) + flavin mononucleotide + ADP ⇌ riboflavin + ATP  (intracellular)
   Genes: CMJ134C or CYME_CMJ229C [CMJ229C]
   KEGG R00549

7. 6,7-Dimethyl-8-(1-D-ribityl)lumazine:6,7-dimethyl-8-(1-D-ribityl)lumazine 2,3-butanediyltransferase, EC 2.5.1.9
   H(+) + riboflavin + 5-amino-6-(D-ribitylamino)uracil ⇌ H(+) + 2 6,7-dimethyl-8-(1-D-ribityl)lumazine  (intracellular)
   Genes: CYME_CML247C [CML247C]
   KEGG R00066

8. 5-amino-6-(D-ribitylamino)uracil butanedionetransferase, EC 2.5.1.78, 2.5.1.9
   H(+) + 6,7-dimethyl-8-(1-D-ribityl)lumazine + 2 H2O + phosphate ⇌ H(+) + 1-deoxy-L-glycero-tetrulose 4-phosphate + 5-amino-6-(D-ribitylamino)uracil  (intracellular)
   Genes: CYME_CMI238C [CMI238C]
   KEGG R04457

9. CTP:riboflavin 5'-phosphotransferase, EC 2.7.1.161
   H(+) + CDP + flavin mononucleotide ⇌ riboflavin + CTP(3-)  (intracellular)
   Genes: CMJ134C or CYME_CMJ229C [CMJ229C]
   KEGG R08574